Organism: Mus musculus (translated from human by orthology)
Evidence: text mining, prediction, high-throughput screens or automatic expansion of pathway diagrams; not curated as such by hand

Text-mined or predicted regulation:
- Mapk14 (Mitogen-activated protein kinase 14) acts on [this gene product] [NetworKIN; PMID 17570479]
- Klf6 induces transcription of [this gene product] [ExTRI; PMID 15735666]
- Sp1 induces transcription of [this gene product] [ExTRI; PMID 15735666]
- Tbpl1 (TATA box-binding protein-like 1) induces transcription of [this gene product] [ExTRI; PMID 17109819]
- Tp53 (Cellular tumor antigen p53) induces transcription of [this gene product] [ExTRI, PAZAR, DoRothEA confidence D; PMID 24336073]
- Transcription factors without a cited paper, each regulates transcription of [this gene product]: Arid2, Cebpd, Deaf1, E2f5, Foxm1, Foxp2, Hbp1, Hmbox1, Hmgn3, Mybl2, Nr1h2, Rfx5, Smad5, Sp4, Tbp, Usf2, Zfp384, Zfp644, Zfx, Znf318 [ReMap, DoRothEA confidence D]; Cebpa, Ctcf, Egr1, Ets1, Foxp1, Gata2, Gata3, Hnf4a, Mitf, Prdm14, Spi1, Stat1, Tfap2c, Znf263 [PAZAR, DoRothEA confidence D]; E2f1 [ENCODE-proximal, PAZAR, DoRothEA confidence D]; E2f7, Foxk2, Mxi1, Sox9 [JASPAR, ReMap, DoRothEA confidence C]; Foxa1 [JASPAR, PAZAR, DoRothEA confidence C]; Foxj2 [HOCOMOCO, ReMap, DoRothEA confidence C]; Jund [ENCODE-proximal]; Srf [ARACNe-GTEx, ReMap, DoRothEA confidence C]
- Phosphorylation at Ser121 by Plk1 [REACH, Sparser; PMID 19489726, 23051732]; Cdk1 [REACH; PMID 19489726]
- Phosphorylation at Ser139 by Mapk14 [KEA; PMID 17570479]
- Phosphorylation at Ser642 by Chek1 [REACH, RLIMS-P, Sparser; PMID 19230643, 26930412, 28396830, 32518522]

Target: Wee1
Identifier: P47810
Protein name: Wee1-like protein kinase